# RNA processing > organelle machinery > RNA modification > C-to-U RNA editing > PPR-type RNA editing factor activities > RNA editing factor (MEF11)

Organism: Citrus clementina
Source: MapMan bin assignment (PLAZA 5.0)

Genes assigned to this bin (1):
- LOC18033412 (pentatricopeptide repeat-containing protein At4g14850)

Identifier: 16.11.3.3.4.9
Parent bin: RNA processing > organelle machinery > RNA modification > C-to-U RNA editing > PPR-type RNA editing factor activities
